Tetrahydrofolate biosynthesis in Mycolicibacterium vaccae ATCC 25954

Class: Cofactor biosynthesis. Proteins placed by automatic annotation (unreviewed entries).

Sub-pathway: 2-amino-4-hydroxy-6-hydroxymethyl-7,8-dihydropteridine diphosphate from 7,8-dihydroneopterin triphosphate
Step 3 of 4: dihydroneopterin aldolase (EC 4.1.2.25); 7,8-dihydroneopterin oxygenase (EC 1.13.11.81). Genes: MVAC_09662 (K0UZF0)
  7,8-dihydroneopterin = 6-hydroxymethyl-7,8-dihydropterin + glycolaldehyde [RHEA:10540]
  7,8-dihydroneopterin + O2 = 7,8-dihydroxanthopterin + glycolaldehyde + formate + H(+) [RHEA:45332]
Step 4 of 4: 2-amino-4-hydroxy-6-hydroxymethyldihydropteridine diphosphokinase (EC 2.7.6.3). Genes: MVAC_09667 (K0UUK2)
  6-hydroxymethyl-7,8-dihydropterin + ATP = (7,8-dihydropterin-6-yl)methyl diphosphate + AMP + H(+) [RHEA:11412]

Sub-pathway: 7,8-dihydrofolate from 2-amino-4-hydroxy-6-hydroxymethyl-7,8-dihydropteridine diphosphate and 4-aminobenzoate
Step 1 of 2: dihydropteroate synthase (EC 2.5.1.15). Genes: MVAC_09657 (K0VH85)
  (7,8-dihydropterin-6-yl)methyl diphosphate + 4-aminobenzoate = 7,8-dihydropteroate + diphosphate [RHEA:19949]

Sub-pathway: 5,6,7,8-tetrahydrofolate from 7,8-dihydrofolate
Step 1 of 1: dihydrofolate reductase (EC 1.5.1.3). Genes: MVAC_22490 (K0UG51)
  (6S)-5,6,7,8-tetrahydrofolate + NADP(+) = 7,8-dihydrofolate + NADPH + H(+) [RHEA:15009]

Not placed at a step:
Other members. Genes: MVAC_16215 (K0UT21)
